A KEGG organism pathway
Organism: Gimesia maris (Prokaryotes > Bacteria > Planctomycetota > Gimesia)
The steps and any description are KEGG's general ones. This genome's genes are matched to them by orthology.

Genes:
* GmarT_02490: Sialidase precursor [K01186; EC 3.2.1.18]
* GmarT_15390: BNR/Asp-box repeat protein [K01186; EC 3.2.1.18]
* nedA_1 (GmarT_15580): Sialidase precursor [K01186; EC 3.2.1.18]
* nedA_2 (GmarT_18020): Sialidase precursor [K01186; EC 3.2.1.18]
* nedA_3 (GmarT_23840): Sialidase precursor [K01186; EC 3.2.1.18]
* nedA_4 (GmarT_26950): Sialidase precursor [K01186; EC 3.2.1.18]
* nanB (GmarT_33500): Sialidase B precursor [K01186; EC 3.2.1.18]
* atsA_1 (GmarT_01890): Arylsulfatase [K01134; EC 3.1.6.8]
* atsA_3 (GmarT_03640): Arylsulfatase [K01134; EC 3.1.6.8]
* atsA_16 (GmarT_32770): Arylsulfatase precursor [K01134; EC 3.1.6.8]
* atsA_23 (GmarT_36330): Arylsulfatase [K01134; EC 3.1.6.8]
* atsA_25 (GmarT_37670): Arylsulfatase precursor [K01134; EC 3.1.6.8]
* atsA_26 (GmarT_38030): Arylsulfatase [K01134; EC 3.1.6.8]
* atsA_36 (GmarT_45910): Arylsulfatase [K01134; EC 3.1.6.8]
* atsA_40 (GmarT_47390): Arylsulfatase [K01134; EC 3.1.6.8]
* atsA_44 (GmarT_49150): Arylsulfatase precursor [K01134; EC 3.1.6.8]
* betC_10 (GmarT_49350): Choline-sulfatase [K01134; EC 3.1.6.8]
* atsA_46 (GmarT_52720): Arylsulfatase [K01134; EC 3.1.6.8]
* atsA_54 (GmarT_58960): Arylsulfatase [K01134; EC 3.1.6.8]
* GmarT_23890: Arylsulfatase [K01137; EC 3.1.6.14]
* betC_3 (GmarT_16040): Choline-sulfatase [K01136; EC 3.1.6.13]
* betC_6 (GmarT_33550): Choline-sulfatase [K01136; EC 3.1.6.13]
* betC_9 (GmarT_39170): Choline-sulfatase [K01136; EC 3.1.6.13]
* betC_11 (GmarT_51320): Choline-sulfatase [K01136; EC 3.1.6.13]
* betC_12 (GmarT_52750): Choline-sulfatase [K01136; EC 3.1.6.13]
* betC_15 (GmarT_56780): Choline-sulfatase [K01136; EC 3.1.6.13]
* betC_16 (GmarT_56970): Choline-sulfatase [K01136; EC 3.1.6.13]
* atsA_6 (GmarT_12620): Arylsulfatase [K01565; EC 3.10.1.1]
* atsA_8 (GmarT_14400): Arylsulfatase precursor [K01565; EC 3.10.1.1]
* atsA_17 (GmarT_33210): Arylsulfatase [K01565; EC 3.10.1.1]
* betC_8 (GmarT_38040): Choline-sulfatase [K01565; EC 3.10.1.1]
* GmarT_46930: Arylsulfatase [K01565; EC 3.10.1.1]
* GmarT_53660: Arylsulfatase [K01565; EC 3.10.1.1]
* atsA_50 (GmarT_56740): Arylsulfatase [K01565; EC 3.10.1.1]
* atsA_53 (GmarT_58240): Arylsulfatase [K01565; EC 3.10.1.1]
* GmarT_09350: N(4)-(Beta-N-acetylglucosaminyl)-L-asparaginase precursor [K01444; EC 3.5.1.26]

This pathway is Lysosome - Gimesia maris.
KEGG pathway gmr04142
Class: Cellular Processes > Transport and catabolism

Lysosomes are membrane-delimited organelles in animal cells serving as the cell's main digestive compartment to which all sorts of macromolecules are delivered for degradation. They contain more than 40 hydrolases in an acidic environment (pH of about 5). After synthesis in the ER, lysosomal enzymes are decorated with mannose-6-phosphate residues, which are recognized by mannose-6-phosphate receptors in the trans-Golgi network. They are packaged into clathrin-coated vesicles and are transported to late endosomes. Substances for digestion are acquired by the lysosomes via a series of processes including endocytosis, phagocytosis, and autophagy.
